A KEGG organism pathway
Organism: Paraburkholderia atlantica CCGE1002 (Prokaryotes > Bacteria > Betaproteobacteria > Paraburkholderia)
The steps and any description are KEGG's general ones. This genome's genes are matched to them by orthology.

[Reaction sequence 1 (genes listed for only part of it)]
1. GTP => 2,5-Diamino-6-(5-phospho-D-ribosylamino)pyrimidin-4(3H)-one. GTP + 4 H2O <=> Formate + 2,5-Diamino-6-(5-phospho-D-ribosylamino)pyrimidin-4(3H)-one + 2 Orthophosphate (R00425, EC 3.5.4.25). Catalysed by GTP cyclohydrolase II: BC1002_3780; 3,4-dihydroxy 2-butanone 4-phosphate synthase / GTP cyclohydrolase II: BC1002_2321.
2. 2,5-Diamino-6-(5-phospho-D-ribosylamino)pyrimidin-4(3H)-one => 5-Amino-6-(5'-phosphoribosylamino)uracil. 2,5-Diamino-6-(5-phospho-D-ribosylamino)pyrimidin-4(3H)-one + H2O <=> 5-Amino-6-(5'-phosphoribosylamino)uracil + Ammonia (R03459, EC 3.5.4.26). Catalysed by diaminohydroxyphosphoribosylaminopyrimidine deaminase / 5-amino-6-(5-phosphoribosylamino)uracil reductase: BC1002_2309.
3. 5-Amino-6-(5'-phosphoribosylamino)uracil => 5-Amino-6-(5'-phospho-D-ribitylamino)uracil. 5-Amino-6-(5'-phospho-D-ribitylamino)uracil + NADP+ <=> 5-Amino-6-(5'-phosphoribosylamino)uracil + NADPH + H+ (R03458, EC 1.1.1.193). Catalysed by diaminohydroxyphosphoribosylaminopyrimidine deaminase / 5-amino-6-(5-phosphoribosylamino)uracil reductase: BC1002_2309.
4. 5-Amino-6-(5'-phospho-D-ribitylamino)uracil => 5-Amino-6-(1-D-ribitylamino)uracil. Reaction R07280. No gene is listed for this step.
5. New starting compound: D-Ribulose 5-phosphate => L-3,4-Dihydroxybutan-2-one 4-phosphate. D-Ribulose 5-phosphate <=> L-3,4-Dihydroxybutan-2-one 4-phosphate + Formate (R07281, EC 4.1.99.12). Catalysed by 3,4-dihydroxy 2-butanone 4-phosphate synthase: BC1002_2592; 3,4-dihydroxy 2-butanone 4-phosphate synthase / GTP cyclohydrolase II: BC1002_2321.
6. 5-Amino-6-(1-D-ribitylamino)uracil + L-3,4-Dihydroxybutan-2-one 4-phosphate => 6,7-Dimethyl-8-(D-ribityl)lumazine. 5-Amino-6-(1-D-ribitylamino)uracil + L-3,4-Dihydroxybutan-2-one 4-phosphate <=> 6,7-Dimethyl-8-(D-ribityl)lumazine + 2 H2O + Orthophosphate (R04457, EC 2.5.1.78). Catalysed by 6,7-dimethyl-8-ribityllumazine synthase: BC1002_2322.
7. 6,7-Dimethyl-8-(D-ribityl)lumazine => Riboflavin. 2 6,7-Dimethyl-8-(D-ribityl)lumazine <=> Riboflavin + 5-Amino-6-(1-D-ribitylamino)uracil (R00066, EC 2.5.1.9). Catalysed by riboflavin synthase: BC1002_2310.
8. Riboflavin => FMN. ATP + Riboflavin <=> ADP + FMN (R00549, EC 2.7.1.26). Catalysed by riboflavin kinase / FMN adenylyltransferase: BC1002_2400.
9. FMN => FAD. ATP + FMN <=> Diphosphate + FAD (R00161, EC 2.7.7.2). Catalysed by riboflavin kinase / FMN adenylyltransferase: BC1002_2400.

[Further reactions]
* FMN => Reduced FMN. Reduced FMN + NAD+ <=> FMN + NADH + H+ (R05705, EC 1.5.1.36). Catalysed by flavin reductase (NADH): BC1002_5130.
* Reduced FMN => Dimethylbenzimidazole. Reduced FMN + Oxygen <=> Dimethylbenzimidazole + D-Erythrose 4-phosphate + H2O (R09083, EC 1.13.11.79). Catalysed by 5,6-dimethylbenzimidazole synthase: BC1002_3795.
* Dimethylallyl phosphate + Reduced FMN => Prenylated FMNH2. Dimethylallyl phosphate + Reduced FMN <=> Prenylated FMNH2 + Orthophosphate (R11225, EC 2.5.1.129). Catalysed by flavin prenyltransferase: BC1002_2781.
* FMN => Reduced FMN. Reduced FMN + NADP+ <=> FMN + NADPH + H+ (R05706, EC 1.5.1.38). Catalysed by FMN reductase: BC1002_4247.
* Riboflavin => Reduced riboflavin. Reduced riboflavin + NAD+ <=> Riboflavin + NADH + H+ (R09750, EC 1.5.1.36). Catalysed by flavin reductase (NADH): BC1002_5130.
* FAD => FADH2. FADH2 + NAD+ <=> FAD + NADH + H+ (R09748, EC 1.5.1.36). Catalysed by flavin reductase (NADH): BC1002_5130.
* Dimethylallyl diphosphate => Dimethylallyl phosphate. Dimethylallyl diphosphate + H2O <=> Dimethylallyl phosphate + Orthophosphate (R12896, EC 3.6.1.-). Catalysed by ADP-ribose diphosphatase: BC1002_0971.

[Compounds on the reference map, across all species]
FAD; GTP; FMN; D-Ribulose 5-phosphate; Dimethylallyl diphosphate; Riboflavin; Ribitol; Reduced riboflavin; 5-Amino-6-(5'-phosphoribosylamino)uracil; 2,5-Diamino-6-(5-phospho-D-ribosylamino)pyrimidin-4(3H)-one; FADH2; Prenol; Lumichrome; Reduced FMN; Dimethylbenzimidazole; 6,7-Dimethyl-8-(D-ribityl)lumazine; 5-Amino-6-(5'-phospho-D-ribitylamino)uracil; 5-Amino-6-(1-D-ribitylamino)uracil; 7-Hydroxy-6-methyl-8-ribityllumazine; L-3,4-Dihydroxybutan-2-one 4-phosphate; 2-Amino-5-formylamino-6-(5-phospho-D-ribosylamino)pyrimidin-4(3H)-one; 2,5-Diamino-6-(5-phospho-D-ribitylamino)pyrimidin-4(3H)-one; Dimethylallyl phosphate; Prenylated FMNH2

Name of this pathway: Riboflavin metabolism - Paraburkholderia atlantica CCGE1002
KEGG pathway bge00740
Class: Metabolism > Metabolism of cofactors and vitamins

[Related pathways]
* Pentose phosphate pathway; Pentose and glucuronate interconversions; Purine metabolism; Porphyrin metabolism; Terpenoid backbone biosynthesis
